# Cell cycle organisation > cell cycle control > regulation > MuvB/DREAM regulatory complexes > E2F-DP dimer > component E2F

Organism: Amborella trichopoda
Source: MapMan bin assignment (PLAZA 5.0)

Genes assigned to this bin (2):
- ATR0933G003
- ATR0772G011

Identifier: 13.1.2.1.4.1
Parent bin: Cell cycle organisation > cell cycle control > regulation > MuvB/DREAM regulatory complexes > E2F-DP dimer
